A KEGG organism pathway
Organism: Mycolicibacterium smegmatis MC2 155 (Prokaryotes > Bacteria > Actinomycetota > Mycolicibacterium)
Genes are placed on KEGG's reference pathway by orthology. The organism may not use every step.

## Reactions
L-4-Hydroxyphenylglycine + L-Arginine + L-Serine => Nocardicin G. 5 ATP + 3 L-4-Hydroxyphenylglycine + L-Arginine + L-Serine + H2O <=> 5 AMP + 5 Diphosphate + Nocardicin G + L-4-Hydroxyphenylglycyl-L-arginine (R10880). Catalysed by MbtH protein: LJ00_00080, LJ00_22300.
L-Aspartate => 4-Phospho-L-aspartate. ATP + L-Aspartate <=> ADP + 4-Phospho-L-aspartate (R00480, EC 2.7.2.4). Catalysed by aspartate kinase: LJ00_30940.
Sulfate => Adenylyl sulfate. ATP + Sulfate <=> Diphosphate + Adenylyl sulfate (R00529, EC 2.7.7.4). Catalysed by bifunctional enzyme CysN/CysC: LJ00_24620; sulfate adenylyltransferase subunit 2: LJ00_24625.
Pyruvate + L-Aspartate 4-semialdehyde => (2S,4S)-4-Hydroxy-2,3,4,5-tetrahydrodipicolinate. L-Aspartate 4-semialdehyde + Pyruvate <=> (2S,4S)-4-Hydroxy-2,3,4,5-tetrahydrodipicolinate + H2O (R10147, EC 4.3.3.7). Catalysed by 4-hydroxy-tetrahydrodipicolinate synthase: LJ00_04355, LJ00_05755, LJ00_13355.
(2S,4S)-4-Hydroxy-2,3,4,5-tetrahydrodipicolinate => 2,3,4,5-Tetrahydrodipicolinate. 2,3,4,5-Tetrahydrodipicolinate + NAD+ + H2O <=> (2S,4S)-4-Hydroxy-2,3,4,5-tetrahydrodipicolinate + NADH + H+ (R04198, EC 1.17.1.8). Catalysed by 4-hydroxy-tetrahydrodipicolinate reductase: LJ00_03640, LJ00_13260.
(2S,4S)-4-Hydroxy-2,3,4,5-tetrahydrodipicolinate => 2,3,4,5-Tetrahydrodipicolinate. 2,3,4,5-Tetrahydrodipicolinate + NADP+ + H2O <=> (2S,4S)-4-Hydroxy-2,3,4,5-tetrahydrodipicolinate + NADPH + H+ (R04199, EC 1.17.1.8). Catalysed by 4-hydroxy-tetrahydrodipicolinate reductase: LJ00_03640, LJ00_13260.

## Other genes on the map
LJ00_30935: aspartate-semialdehyde dehydrogenase [K00133; EC 1.2.1.11]

This pathway is Monobactam biosynthesis - Mycolicibacterium smegmatis MC2 155.
KEGG pathway msb00261
Class: Metabolism > Biosynthesis of other secondary metabolites
